Ubiquinone biosynthesis in Paraconexibacter antarcticus 02-257

Genome GCF_024220175.1 (Actinomycetota); 3 of 9 orthologous groups present.

- UbiH, 2-polyprenyl-6-methoxyphenol hydroxylase (COG0654; EC 1.14.13.240): NBH00_RS05625 (WP_254572369.1, 501 aa), NBH00_RS06525 (WP_254572544.1, 516 aa), NBH00_RS12860 (WP_254568997.1, 460 aa), NBH00_RS13225 (WP_254569061.1, 485 aa)
  a 2-(all-trans-polyprenyl)phenol + NADPH + O2 + H(+) = a 3-(all-trans-polyprenyl)benzene-1,2-diol + NADP(+) + H2O
- AarF, Probable protein kinase of UbiI (COG0661): NBH00_RS03160 (WP_254571903.1, 463 aa), NBH00_RS10960 (WP_254573371.1, 463 aa), NBH00_RS11310 (WP_254573433.1, 449 aa), NBH00_RS15840 (WP_254569563.1, 397 aa), NBH00_RS21130 (WP_254570556.1, 466 aa), NBH00_RS23080 (WP_254570922.1, 457 aa), NBH00_RS24485 (WP_254571183.1, 466 aa)
- UbiG, 2-polyprenyl-6-hydroxyphenol methylase (COG2227; EC 2.1.1.222): NBH00_RS02115 (WP_254571706.1, 251 aa), NBH00_RS02400 (WP_302182684.1, 385 aa), NBH00_RS02415 (WP_254571762.1, 344 aa), NBH00_RS09140 (WP_254573028.1, 241 aa), NBH00_RS09155 (WP_254573031.1, 242 aa), NBH00_RS09775 (WP_254573152.1, 262 aa), NBH00_RS11610 (WP_254573483.1, 210 aa), NBH00_RS15075 (WP_254569415.1, 307 aa), NBH00_RS15135 (WP_254569427.1, 273 aa), NBH00_RS15140 (WP_254569428.1, 256 aa), NBH00_RS15155 (WP_254569431.1, 239 aa), NBH00_RS15165 (WP_254569433.1, 252 aa), NBH00_RS15765 (WP_254569549.1, 255 aa), NBH00_RS17365 (WP_254569856.1, 212 aa), NBH00_RS22720 (WP_254570852.1, 313 aa), NBH00_RS23005 (WP_254570907.1, 287 aa), NBH00_RS23170 (WP_254570938.1, 224 aa)
  a 3-(all-trans-polyprenyl)benzene-1,2-diol + S-adenosyl-L-methionine = a 2-methoxy-6-(all-trans-polyprenyl)phenol + S-adenosyl-L-homocysteine + H(+)
Not found in this genome: UbiC (COG3161), UbiA (COG0382), UbiD (COG0043), UbiX (COG0163), COQ7 (COG2941), COQ4 (COG5031)
